One subsystem of AGORA2 Lachnospiraceae nov ERR1204046, a genome-scale metabolic model of Lachnospiraceae nov ERR1204046, version 2.01: 6 reactions and 5 genes.
Reactions are grouped by the subsystem they have in other AGORA2 strains.

- Cytidine + H2O + H+ → Ammonium + Uridine in the cytoplasm. Cytidine Deaminase (EC 3.5.4.5), encoded by ERR1204046.contigs.RAST.CDS.1016. Rhea 16072; KEGG R01878; MetaNetX MNXR97039.
- phosphate + Uridine ⇌ alpha-D-Ribose 1-phosphate + uracil in the cytoplasm. Pyrimidine-Nucleoside Phosphorylase (Uracil) (EC 2.4.2.2, 2.4.2.3), encoded by ERR1204046.contigs.RAST.CDS.2431. Rhea 24391; KEGG R01876; MetaNetX MNXR103377.
- dCMP + H2O + H+ ⇌ dUMP + Ammonium in the cytoplasm. DCMP Deaminase (EC 3.5.4.12), encoded by ERR1204046.contigs.RAST.CDS.2100. Rhea 22927; KEGG R01663; MetaNetX MNXR97185.
- Deoxycytidine + H2O + H+ → Deoxyuridine + Ammonium in the cytoplasm. Deoxycytidine Deaminase (EC 3.5.4.5), encoded by ERR1204046.contigs.RAST.CDS.1016. Rhea 13436; KEGG R02485; MetaNetX MNXR97207.
- dUTP + H2O → dUMP + H+ + Diphosphate in the cytoplasm. DUTP Diphosphatase (EC 3.6.1.-, 3.6.1.23, 3.6.1.9), encoded by ERR1204046.contigs.RAST.CDS.1010. Rhea 10251; KEGG R02100; MetaNetX MNXR97822.
- H2O + P1,P4-Bis(5-uridyl) tetraphosphate; UppppU ⇌ 2 H+ + UMP + UTP in the cytoplasm. P1,P4-Bis(5-nucleosyl)-tetraphosphate nucleotidohydrolase (EC 3.6.1.17), encoded by ERR1204046.contigs.RAST.CDS.1781. MetaNetX MNXR73713.

Genes: ERR1204046.contigs.RAST.CDS.1016, ERR1204046.contigs.RAST.CDS.2100, ERR1204046.contigs.RAST.CDS.1010, ERR1204046.contigs.RAST.CDS.2431, ERR1204046.contigs.RAST.CDS.1781

Subsystem: Pyrimidine catabolism